DNA damage response > homologous recombination repair (HR) > Smc5-Smc6 complex > NSE1-NSE3-NSE4 subcomplex > ubiquitin ligase component NSE1
Vaccinium macrocarpon, MapMan bin assignment (PLAZA 5.0)

Identifier: 14.3.6.2.2
Parent bin: DNA damage response > homologous recombination repair (HR) > Smc5-Smc6 complex > NSE1-NSE3-NSE4 subcomplex

Genes assigned to this bin (2):
- vmacro04253
- vmacro22428
